CTP biosynthesis via de novo pathway in Natrinema pallidum

Class: Pyrimidine metabolism. Proteins placed by automatic annotation (unreviewed entries).

Sub-pathway: UDP from UMP (UMPK route)
Step 1 of 1: UMP kinase (EC 2.7.4.22). Genes: pyrH (FGF80_09395, A0A4P9TF68)
  UMP + ATP = UDP + ADP [RHEA:24400]

Sub-pathway: CTP from UDP
Step 2 of 2: CTP synthase (glutamine hydrolyzing) (EC 6.3.4.2). Genes: pyrG (FGF80_09065, A0A4P9TFB9)
  UTP + L-glutamine + ATP + H2O = CTP + L-glutamate + ADP + phosphate + 2 H(+) [RHEA:26426]
  UTP + NH4(+) + ATP = CTP + ADP + phosphate + 2 H(+) [RHEA:16597]
  L-glutamine + H2O = L-glutamate + NH4(+) [RHEA:15889]
